Molybdopterin biosynthesis in Phaeodactylibacter luteus

Class: Cofactor biosynthesis. Proteins placed by automatic annotation (unreviewed entries).

Member: molybdopterin molybdotransferase (EC 2.10.1.1). Genes: FRY97_21100 (A0A5C6RI58)
  adenylyl-molybdopterin + molybdate = Mo-molybdopterin + AMP + H(+) [RHEA:35047]
Member: GTP 3',8-cyclase (EC 4.1.99.22). Genes: moaA (FRY97_21095, A0A5C6RFL7)
  GTP + AH2 + S-adenosyl-L-methionine = (8S)-3',8-cyclo-7,8-dihydroguanosine 5'-triphosphate + 5'-deoxyadenosine + L-methionine + A + H(+) [RHEA:49576]
Member: cyclic pyranopterin monophosphate synthase (EC 4.6.1.17). Genes: moaC (FRY97_16245, A0A5C6RL26)
  (8S)-3',8-cyclo-7,8-dihydroguanosine 5'-triphosphate = cyclic pyranopterin phosphate + diphosphate [RHEA:49580]
Other members. Genes: FRY97_10435 (A0A5C6RLW1)
